One subsystem of Gut microbiome atlas model msp_1711, a genome-scale metabolic model of unclassified Roseburia (metagenomic species pangenome msp_1711): 3 reactions.
The model file names no subsystems; reactions are grouped by the subsystem or pathway that their identifiers have in BiGG, VMH, KEGG or MetaCyc, so a group may be only a fragment of its pathway.

- L-Glutamate ⇌ D-Glutamate in the cytosol. L-Glutamate racemase (EC 5.1.1.3), no gene assigned.
- ATP + D-Glutamate + UDP-N-acetylmuramoyl-L-alanine → ADP + Phosphate + H+ + UDP-N-acetylmuramoyl-L-alanyl-D-glutamate in the cytosol. UDP-N-acetylmuramoyl-L-alanine:D-glutamate ligase(ADP-forming) (EC 6.3.2.9), no gene assigned.
- ATP + L-Alanine + UDP-MurNAc → ADP + Phosphate + H+ + UDP-N-acetylmuramoyl-L-alanine in the cytosol. UDP-N-acetylmuramate:L-alanine ligase (ADP-forming) (EC 6.3.2.8), no gene assigned.

Subsystem: D-Glutamine and D-glutamate metabolism